Nucleotide excision repair - Aerococcus sp. Group 1
KEGG pathway aur03420
Organism: Aerococcus sp. Group 1 (Prokaryotes > Bacteria > Bacilli > Aerococcus)
Genes are placed on KEGG's reference pathway by orthology. The organism may not use every step.
Only part of this genome's gene assignments is listed here.
Class: Genetic Information Processing > Replication and repair

Genes
* ligA (HMPREF9243_1961): DNA ligase (NAD+) [K01972; EC 6.5.1.2]
* polA (HMPREF9243_1492): DNA-directed DNA polymerase [K02335; EC 2.7.7.7]
* pcrA (HMPREF9243_1962): ATP-dependent DNA helicase PcrA [K03657; EC 5.6.2.4]
* uvrA (HMPREF9243_0337): excinuclease ABC, A subunit [K03701]
* uvrB (HMPREF9243_1576): excinuclease ABC, B subunit [K03702]
* uvrC (HMPREF9243_0484): excinuclease ABC, C subunit [K03703]
* mfd (HMPREF9243_0490): transcription-repair coupling factor [K03723; EC 5.6.2.4]
